L-valine biosynthesis in Alternaria alternata

Class: Amino-acid biosynthesis. Proteins placed by automatic annotation (unreviewed entries).

Sub-pathway: L-valine from pyruvate
Step 1 of 4: acetolactate synthase (EC 2.2.1.6). Genes: CC77DRAFT_546152 (A0A177DZE4)
  2 pyruvate + H(+) = (2S)-2-acetolactate + CO2 [RHEA:25249]
Step 2 of 4: ketol-acid reductoisomerase (NADP(+)) (EC 1.1.1.86); ketol-acid reductoisomerase [NAD(P)(+)] (EC 1.1.1.383). Genes: CC77DRAFT_1051390 (A0A177DJC9)
  (2R)-2,3-dihydroxy-3-methylbutanoate + NADP(+) = (2S)-2-acetolactate + NADPH + H(+) [RHEA:22068]
  (2R,3R)-2,3-dihydroxy-3-methylpentanoate + NADP(+) = (S)-2-ethyl-2-hydroxy-3-oxobutanoate + NADPH + H(+) [RHEA:13493]
Step 3 of 4: dihydroxy-acid dehydratase (EC 4.2.1.9). Genes: CC77DRAFT_1063831 (A0A177DED5)
  (2R)-2,3-dihydroxy-3-methylbutanoate = 3-methyl-2-oxobutanoate + H2O [RHEA:24809]
  (2R,3R)-2,3-dihydroxy-3-methylpentanoate = (S)-3-methyl-2-oxopentanoate + H2O [RHEA:27694]
Step 3 of 4: dihydroxy-acid dehydratase (EC 4.2.1.9). Genes: CC77DRAFT_1015495 (A0A177E4N2)
  (2R,3R)-2,3-dihydroxy-3-methylpentanoate = (S)-3-methyl-2-oxopentanoate + H2O [RHEA:27694]
  (2R)-2,3-dihydroxy-3-methylbutanoate = 3-methyl-2-oxobutanoate + H2O [RHEA:24809]

Not placed at a step:
Other members. Genes: CC77DRAFT_993726 (A0A177DER7)
